Protein glycosylation in Candidatus Methanodesulfokora washburnensis

Class: Protein modification. Proteins placed by automatic annotation (unreviewed entries).

Other members. Genes: D6D85_02115 (A0A3R9RSP7)
